A KEGG organism pathway
Organism: Pseudopropionibacterium propionicum (Prokaryotes > Bacteria > Actinomycetota > Arachnia)
Derived from the reference map by orthology, which does not show that the pathway is active here.

[Reaction sequence 1 (genes listed for only part of it)]
(1) L-Glutamate => 4-Aminobutanoate. L-Glutamate <=> 4-Aminobutanoate + CO2 (R00261, EC 4.1.1.15). Catalysed by glutamate decarboxylase: HMPREF9154_2502.
(2) 4-Aminobutanoate <=> Succinate semialdehyde. Reaction R01648 or R10178. No gene is listed for this step.
(3) Succinate semialdehyde => Succinate. Succinate semialdehyde + NAD+ + H2O <=> Succinate + NADH + H+ (R00713, EC 1.2.1.16). Catalysed by succinate-semialdehyde dehydrogenase / glutarate-semialdehyde dehydrogenase: HMPREF9154_1554. Alternatively: Succinate semialdehyde + NADP+ + H2O <=> Succinate + NADPH + H+ (R00714, EC 1.2.1.16, 1.2.1.79). Catalysed by succinate-semialdehyde dehydrogenase / glutarate-semialdehyde dehydrogenase: HMPREF9154_1554.

[Further reactions]
* L-Glutamate <=> Ammonia + 2-Oxoglutarate. L-Glutamate + NADP+ + H2O <=> 2-Oxoglutarate + Ammonia + NADPH + H+ (R00248, EC 1.4.1.4). Catalysed by glutamate dehydrogenase (NADP+): gdhA (HMPREF9154_1115).
* L-Glutamate => L-Glutamine. ATP + L-Glutamate + Ammonia <=> ADP + Orthophosphate + L-Glutamine (R00253, EC 6.3.1.2). Catalysed by glutamine synthetase: HMPREF9154_1209, glnA (HMPREF9154_1223), HMPREF9154_2617.
* L-Glutamine => Ammonia + L-Glutamate. L-Glutamine + H2O <=> L-Glutamate + Ammonia (R00256, EC 3.5.1.2, 6.3.5.5). Catalysed by carbamoyl-phosphate synthase large subunit: carB (HMPREF9154_1624); carbamoyl-phosphate synthase small subunit: carA (HMPREF9154_1625); phosphoribosylformylglycinamidine synthase subunit PurQ / glutaminase: purQ (HMPREF9154_0513).
* L-Glutamine => Carbamoyl phosphate. 2 ATP + L-Glutamine + HCO3- + H2O <=> 2 ADP + Orthophosphate + L-Glutamate + Carbamoyl phosphate (R00575, EC 6.3.5.5). Catalysed by carbamoyl-phosphate synthase large subunit: carB; carbamoyl-phosphate synthase small subunit: carA.
* L-Glutamine => D-Glucosamine 6-phosphate. L-Glutamine + D-Fructose 6-phosphate <=> L-Glutamate + D-Glucosamine 6-phosphate (R00768, EC 2.6.1.16). Catalysed by glutamine---fructose-6-phosphate transaminase (isomerizing): glmS (HMPREF9154_2174).
* L-Glutamine => 5-Phosphoribosylamine. 5-Phosphoribosylamine + Diphosphate + L-Glutamate <=> L-Glutamine + 5-Phospho-alpha-D-ribose 1-diphosphate + H2O (R01072, EC 2.4.2.14). Catalysed by amidophosphoribosyltransferase: purF (HMPREF9154_2554).
* (S)-1-Pyrroline-5-carboxylate <=> L-Glutamate. (S)-1-Pyrroline-5-carboxylate + NAD+ + 2 H2O <=> L-Glutamate + NADH + H+ (R00707, EC 1.2.1.88). Catalysed by RHH-type transcriptional regulator, proline utilization regulon repressor / proline dehydrogenase / delta 1-pyrroline-5-carboxylate dehydrogenase: HMPREF9154_2632.
* (S)-1-Pyrroline-5-carboxylate <=> L-Glutamate. (S)-1-Pyrroline-5-carboxylate + NADP+ + 2 H2O <=> L-Glutamate + NADPH + H+ (R00708, EC 1.2.1.88). Catalysed by RHH-type transcriptional regulator, proline utilization regulon repressor / proline dehydrogenase / delta 1-pyrroline-5-carboxylate dehydrogenase: HMPREF9154_2632.
* Pyruvate => L-Alanine. L-Alanine + NAD+ + H2O <=> Pyruvate + Ammonia + NADH + H+ (R00396, EC 1.4.1.1). Catalysed by alanine dehydrogenase: ald (HMPREF9154_1545).
* L-Asparagine => L-Aspartate. L-Asparagine + H2O <=> L-Aspartate + Ammonia (R00485, EC 3.5.1.1). Catalysed by L-asparaginase: HMPREF9154_1044.
* L-Aspartate => Fumarate. L-Aspartate <=> Fumarate + Ammonia (R00490, EC 4.3.1.1). Catalysed by aspartate ammonia-lyase: aspA (HMPREF9154_0303).
* L-Aspartate => N6-(1,2-Dicarboxyethyl)-AMP. GTP + IMP + L-Aspartate <=> GDP + Orthophosphate + N6-(1,2-Dicarboxyethyl)-AMP (R01135, EC 6.3.4.4). Catalysed by adenylosuccinate synthase: purA (HMPREF9154_0488).
* N6-(1,2-Dicarboxyethyl)-AMP => Fumarate. N6-(1,2-Dicarboxyethyl)-AMP <=> Fumarate + AMP (R01083, EC 4.3.2.2). Catalysed by adenylosuccinate lyase: purB (HMPREF9154_0498).
* L-Aspartate => N-Carbamoyl-L-aspartate. Carbamoyl phosphate + L-Aspartate <=> Orthophosphate + N-Carbamoyl-L-aspartate (R01397, EC 2.1.3.2). Catalysed by aspartate carbamoyltransferase catalytic subunit: pyrB (HMPREF9154_1870).
* L-Aspartate => N-(L-Arginino)succinate. ATP + L-Citrulline + L-Aspartate <=> AMP + Diphosphate + N-(L-Arginino)succinate (R01954, EC 6.3.4.5). Catalysed by argininosuccinate synthase: argG (HMPREF9154_2957).
* N-(L-Arginino)succinate => Fumarate. N-(L-Arginino)succinate <=> Fumarate + L-Arginine (R01086, EC 4.3.2.1). Catalysed by argininosuccinate lyase: argH (HMPREF9154_2026).

[Compounds on the reference map, across all species]
Ammonia; Pyruvate; L-Glutamate; 2-Oxoglutarate; Oxaloacetate; L-Alanine; Succinate; L-Aspartate; L-Glutamine; Fumarate; L-Asparagine; Citrate; Carbamoyl phosphate; Succinate semialdehyde; 4-Aminobutanoate; D-Glucosamine 6-phosphate; D-Aspartate; N-Carbamoyl-L-aspartate; 2-Oxoglutaramate; N-Acetyl-L-aspartate; 2-Oxosuccinamate; 5-Phosphoribosylamine; N-(L-Arginino)succinate; N6-(1,2-Dicarboxyethyl)-AMP; (S)-1-Pyrroline-5-carboxylate; N-Acetylaspartylglutamate; beta-Citryl-L-glutamate; N-Acetylaspartylglutamylglutamate

The pathway described above: Alanine, aspartate and glutamate metabolism - Pseudopropionibacterium propionicum
KEGG pathway ppc00250
Class: Metabolism > Amino acid metabolism

[Related pathways]
* Glycolysis / Gluconeogenesis; Citrate cycle (TCA cycle); Arginine biosynthesis; Purine metabolism; Pyrimidine metabolism; Glycine, serine and threonine metabolism; Monobactam biosynthesis; Lysine biosynthesis; Arginine and proline metabolism; Histidine metabolism; beta-Alanine metabolism; Cyanoamino acid metabolism; D-Amino acid metabolism; Glutathione metabolism; Amino sugar and nucleotide sugar metabolism; Pyruvate metabolism; Glyoxylate and dicarboxylate metabolism; Butanoate metabolism; C5-Branched dibasic acid metabolism; Nicotinate and nicotinamide metabolism; Pantothenate and CoA biosynthesis; Porphyrin metabolism; Nitrogen metabolism
